Lipid IV(A) biosynthesis in Pseudomonas oryzae

Class: Glycolipid biosynthesis. Proteins placed by automatic annotation (unreviewed entries).

Sub-pathway: lipid IV(A) from (3R)-3-hydroxytetradecanoyl-[acyl-carrier-protein] and UDP-N-acetyl-alpha-D-glucosamine
Step 1 of 6: acyl-[acyl-carrier-protein]--UDP-N-acetylglucosamine O-acyltransferase (EC 2.3.1.129). Genes: lpxA (SAMN05216221_2070, A0A1H1T5A9)
  a (3R)-hydroxyacyl-[ACP] + UDP-N-acetyl-alpha-D-glucosamine = a UDP-3-O-[(3R)-3-hydroxyacyl]-N-acetyl-alpha-D-glucosamine + holo-[ACP] [RHEA:67812]
Step 2 of 6: UDP-3-O-acyl-N-acetylglucosamine deacetylase (EC 3.5.1.108). Genes: lpxC (SAMN05216221_0158, A0A1H1LHC7)
  a UDP-3-O-[(3R)-3-hydroxyacyl]-N-acetyl-alpha-D-glucosamine + H2O = a UDP-3-O-[(3R)-3-hydroxyacyl]-alpha-D-glucosamine + acetate [RHEA:67816]
Step 4 of 6: UDP-2,3-diacylglucosamine diphosphatase (EC 3.6.1.54). Genes: lpxH (SAMN05216221_1751, A0A1H1RYU5)
  UDP-2-N,3-O-bis[(3R)-3-hydroxytetradecanoyl]-alpha-D-glucosamine + H2O = 2-N,3-O-bis[(3R)-3-hydroxytetradecanoyl]-alpha-D-glucosaminyl 1-phosphate + UMP + 2 H(+) [RHEA:25213]
Step 6 of 6: tetraacyldisaccharide 4'-kinase (EC 2.7.1.130). Genes: lpxK (SAMN05216221_1902, A0A1H1SJI9)
  a lipid A disaccharide + ATP = a lipid IVA + ADP + H(+) [RHEA:67840]
